Organism: Manihot esculenta

Inferred computationally, by protein orthology, from the curated rice pathway; names of forms and residue numbers follow that pathway's proteins.

Steps (the source gives no order):

(1) 5-oxoprolinase (ATP-hydrolysing)
Reaction: OPRO + H2O + ATP -> L-Glu + Pi + ADP
Location: cytosol
Catalysed by: LOC110626105, 5-oxoprolinase (ATP-hydrolyzing) activity (EC 3.5.2.9)
Where:
  OPRO = 5-oxo-L-prolinate
  L-Glu = L-glutamate(1-)

(2) glutathione synthetase
Reaction: gGluCys + ATP + Gly -> GSH + Pi + ADP
Location: cytosol
Catalysed by: Homologues of glutathione synthetase (LOC_OS12G34380.1), glutathione synthase activity (EC 6.3.2.3)
Where:
  gGluCys = L-gamma-glutamyl-L-cysteinate(1-)
  Gly = glycine zwitterion
  GSH = glutathionate(1-)
  Homologues of glutathione synthetase (LOC_OS12G34380.1) = any of LOC110622968, LOC110620972

Genes (3): LOC110620972, LOC110622968, LOC110626105

These steps make up the pathway: Gamma-glutamyl cycle
Plant Reactome R-MES-1119342

Parent pathway: Cofactor biosyntheses